Acetyl-CoA biosynthesis in Janthinobacterium agaricidamnosum

Class: Metabolic intermediate biosynthesis. Proteins placed by automatic annotation (unreviewed entries).

Sub-pathway: acetyl-CoA from acetate
Step 1 of 2: acetate kinase (EC 2.7.2.1). Genes: ackA (D9M09_23130, A0A3G2EFB9)
  acetate + ATP = acetyl phosphate + ADP [RHEA:11352]
